NAD(+) biosynthesis in Streptomyces kanasensis

Class: Cofactor biosynthesis. Proteins placed by automatic annotation (unreviewed entries).

Sub-pathway: nicotinate D-ribonucleotide from nicotinate
Step 1 of 1: nicotinate phosphoribosyltransferase (EC 6.3.4.21). Genes: ATE80_30535 (A0A100Y042)
  5-phospho-alpha-D-ribose 1-diphosphate + nicotinate + ATP + H2O = nicotinate beta-D-ribonucleotide + ADP + phosphate + diphosphate [RHEA:36163]

Sub-pathway: quinolinate from L-kynurenine
Step 2 of 3: kynureninase (EC 3.7.1.3). Genes: kynU (ATE80_13480, A0A100Y5Y6)
  L-kynurenine + H2O = anthranilate + L-alanine + H(+) [RHEA:16813]
  3-hydroxy-L-kynurenine + H2O = 3-hydroxyanthranilate + L-alanine + H(+) [RHEA:25143]

Sub-pathway: quinolinate from iminoaspartate
Step 1 of 1: quinolinate synthase (EC 2.5.1.72). Genes: nadA (ATE80_07345, A0A117IWK6)
  iminosuccinate + dihydroxyacetone phosphate = quinolinate + phosphate + 2 H2O + H(+) [RHEA:25888]

Sub-pathway: nicotinate D-ribonucleotide from quinolinate
Step 1 of 1: nicotinate-nucleotide diphosphorylase (carboxylating) (EC 2.4.2.19). Genes: ATE80_15695 (A0A100Y559)
  nicotinate beta-D-ribonucleotide + CO2 + diphosphate = quinolinate + 5-phospho-alpha-D-ribose 1-diphosphate + 2 H(+) [RHEA:12733]

Sub-pathway: deamido-NAD(+) from nicotinate D-ribonucleotide
Step 1 of 1: nicotinate-nucleotide adenylyltransferase (EC 2.7.7.18). Genes: nadD (ATE80_17165, A0A100Y4N3)
  nicotinate beta-D-ribonucleotide + ATP + H(+) = deamido-NAD(+) + diphosphate [RHEA:22860]

Sub-pathway: NAD(+) from deamido-NAD(+) (ammonia route)
Step 1 of 1: NAD(+) synthase (EC 6.3.1.5). Genes: nadE (ATE80_00100, A0A117IXC0)
  deamido-NAD(+) + NH4(+) + ATP = AMP + diphosphate + NAD(+) + H(+) [RHEA:21188]
